Phosphatidylglycerol biosynthesis in Paralcaligenes ureilyticus

Class: Phospholipid metabolism. Proteins placed by automatic annotation (unreviewed entries).

Sub-pathway: phosphatidylglycerol from CDP-diacylglycerol
Step 2 of 2: phosphatidylglycerophosphatase (EC 3.1.3.27). Genes: EDC26_10827 (A0A4R3LZU1)
  a 1,2-diacyl-sn-glycero-3-phospho-(1'-sn-glycero-3'-phosphate) + H2O = a 1,2-diacyl-sn-glycero-3-phospho-(1'-sn-glycerol) + phosphate [RHEA:33751]
